Organism: Consotaella salsifontis. Proteins placed by automatic annotation (unreviewed entries).

Sub-pathway: sn-glycerol 3-phosphate from glycerol
Step 1 of 1: glycerol kinase (EC 2.7.1.30). Genes: glpK (SAMN05428963_11770, A0A1T4T297)
  glycerol + ATP = sn-glycerol 3-phosphate + ADP + H(+) [RHEA:21644]

Pathway: glycerol degradation via glycerol kinase pathway (polyol metabolism) in Consotaella salsifontis.
